A KEGG organism pathway
Organism: Bermanella marisrubri (Prokaryotes > Bacteria > other Gammaproteobacteria > Bermanella)
Derived from the reference map by orthology, which does not show that the pathway is active here.
Only part of this genome's gene assignments is listed here.

## Reactions
  2-Hydroxymuconate <=> gamma-Oxalocrotonate (R03966, EC 5.3.2.6). Catalysed by 4-oxalocrotonate tautomerase: HF888_06940.
  3-Oxoadipyl-CoA => Succinyl-CoA + Acetyl-CoA. Succinyl-CoA + Acetyl-CoA <=> CoA + 3-Oxoadipyl-CoA (R00829, EC 2.3.1.16). Catalysed by acetyl-CoA acyltransferase: fadA (HF888_07660).
  2-Carboxy-2,5-dihydro-5-oxofuran-2-acetate <=> 2-Oxo-2,3-dihydrofuran-5-acetate. 2-Carboxy-2,5-dihydro-5-oxofuran-2-acetate <=> 2-Oxo-2,3-dihydrofuran-5-acetate + CO2 (R03470, EC 4.1.1.44). Catalysed by 4-carboxymuconolactone decarboxylase: HF888_14600.
  3-Hydroxypimeloyl-CoA => 3-Oxopimeloyl-CoA. 3-Hydroxypimeloyl-CoA + NAD+ <=> 3-Oxopimeloyl-CoA + NADH + H+ (R05305, EC 1.1.1.35). Catalysed by 3-hydroxyacyl-CoA dehydrogenase / enoyl-CoA hydratase / 3-hydroxybutyryl-CoA epimerase: HF888_02765; 3-hydroxyacyl-CoA dehydrogenase / enoyl-CoA hydratase / 3-hydroxybutyryl-CoA epimerase / enoyl-CoA isomerase: fadB (HF888_07655).
  3-Oxopimeloyl-CoA => Glutaryl-CoA. 3-Oxopimeloyl-CoA + CoA <=> Glutaryl-CoA + Acetyl-CoA (R05586, EC 2.3.1.16). Catalysed by acetyl-CoA acyltransferase: fadA.
  Crotonoyl-CoA => (S)-3-Hydroxybutanoyl-CoA. (S)-3-Hydroxybutanoyl-CoA <=> Crotonoyl-CoA + H2O (R03026, EC 4.2.1.17). Catalysed by 3-hydroxyacyl-CoA dehydrogenase / enoyl-CoA hydratase / 3-hydroxybutyryl-CoA epimerase: HF888_02765; 3-hydroxyacyl-CoA dehydrogenase / enoyl-CoA hydratase / 3-hydroxybutyryl-CoA epimerase / enoyl-CoA isomerase: fadB.
  Acetoacetyl-CoA => Acetyl-CoA. 2 Acetyl-CoA <=> CoA + Acetoacetyl-CoA (R00238, EC 2.3.1.16, 2.3.1.9). Catalysed by acetyl-CoA C-acetyltransferase: HF888_01750, HF888_01875, HF888_02770, HF888_06300; acetyl-CoA acyltransferase: fadA.
  Glutaconyl-1-CoA => Crotonoyl-CoA. Glutaconyl-1-CoA <=> Crotonoyl-CoA + CO2 (R03028, EC 1.3.8.6, 7.2.4.5). Catalysed by carboxybiotin decarboxylase: HF888_12565.

Name of this pathway: Benzoate degradation - Bermanella marisrubri
KEGG pathway bmar00362
Class: Metabolism > Xenobiotics biodegradation and metabolism
